MapMan bin: RNA processing > RNA modification > tRNA methylation > tRNA guanosine-methyltransferase (TRM5)
Species: Digitaria exilis
Database: MapMan bin assignment (PLAZA 5.0)
Identifier: 16.5.7.10
Parent bin: RNA processing > RNA modification > tRNA methylation

Genes assigned to this bin (3):
- Dexi5A01G0014130
- Dexi5B01G0014290
- Dexi5B01G0014300
